Organism: Marchantia polymorpha
Source: MapMan bin assignment (MapMan store resource 538)

Component SNX1 (1):
mapoly0051s0019

Component SNX2 (1):
mapoly0027s0118

MapMan bin: Vesicle trafficking > retrograde trafficking > Retromer-mediated protein recycling > SNX regulatory complex
Identifier: 22.2.4.2
Parent bin: Vesicle trafficking > retrograde trafficking > Retromer-mediated protein recycling
Child terms with annotated genes: Vesicle trafficking > retrograde trafficking > Retromer-mediated protein recycling > SNX regulatory complex > component SNX1 (1); Vesicle trafficking > retrograde trafficking > Retromer-mediated protein recycling > SNX regulatory complex > component SNX2 (1)
